One subsystem of EMBL GEMs Cellulomonas flavigena DSM 20109, a genome-scale metabolic model of Cellulomonas flavigena DSM 20109: 3 reactions and 2 genes.
The model file names no subsystems; reactions are grouped by the subsystem or pathway that their identifiers have in BiGG, VMH, KEGG or MetaCyc, so a group may be only a fragment of its pathway.

reaction | equation | compartment | EC | gene rule | PMID
HSDx | L-Homoserine + NAD+ <=> L-Aspartate 4-semialdehyde + H+ + NADH | cytosol | 1.1.1.3 | WP_013116294.1 | -
L-allo-Threonine Aldolase | L-Allo-threonine => Acetaldehyde + Glycine | cytosol | 4.1.2.5 | WP_013117129.1 | -
Threonine aldolase | L-Threonine => Acetaldehyde + Glycine | cytosol | 4.1.2.5 | WP_013117129.1 | -

Subsystem: Glycine, serine, alanine, and threonine metabolism